Organism: Danio rerio

Inferred computationally, by protein orthology, from the curated human pathway; names of forms and residue numbers follow that pathway's proteins.

Steps:

(1) Membrane-bound CDH11 is cleaved to produce secreted CDH11 isoform
Reaction: CDH11 [plasma membrane] => CDH11(?-796) [plasma membrane] + CDH11(54-?) [extracellular region]
Catalysed by: (ADAM33,ADAM19) [plasma membrane], metallopeptidase activity
Where:
  (ADAM33,ADAM19) = any of ADAM19 (adam19b)
References, PMID: 25298404, 18946084, 10320525

Genes (2): adam19b, cdh11

Pathway: Regulation of CDH11 function
Reactome R-DRE-9762292

Part of: Regulation of CDH11 Expression and Function

References, PMID: 14730344, 29110486, 21481793, 28740178, 25466890, 16525026, 14625392, 16430777, 10320525